DNA Repair

Organism: Caenorhabditis elegans
Source: Reactome R-CEL-73894; GO: DNA repair (GO:0006281)

Inferred computationally, by protein orthology, from the curated human pathway; names of forms and residue numbers follow that pathway's proteins.

PMID: 10583946, 23175119

Child pathways:
- Base Excision Repair
- Fanconi Anemia Pathway
- DNA Damage Bypass
- DNA Double-Strand Break Repair
- Nucleotide Excision Repair
- MMR

Members (sub-pathways included) (96): F44B9.8, F52C6.3, F53H4.6, R04F11.3, R08D7.5, T24H10.1, ama-1, cdc-48.2, cdk-7, cdt-2, chk-1, chk-2, chkr-2, com-1, crn-1, csa-1, csn-1, csn-2, csn-3, csn-4, csn-5, csn-6, cul-4, cyh-1, cyn-1, ddb-1, dvc-1, emb-4, ercc-1, exo-1, exo-3, fcd-2, fnci-1, gei-17, gtf-2H1, gtf-2H2C, gtf-2H3, gtf-2H4, gtf-2H5, isy-1, lig-1, math-33, mlh-1, mnat-1, mre-11, msh-6, npl-4.2, nth-1, parp-1, pcn-1, pms-2, pold-1, pold-2, pole-1, pole-2, pole-3, pole-4, polh-1, polk-1, prp-19, rad-23, rad-50, rad-51, rbx-1, rev-1, rev-3, rfc-1, rfc-2, rfc-3, rfc-4, rpa-2, rpb-10, rpb-11, rpb-12, rpb-2, rpb-3, rpb-4, rpb-5, rpb-6, rpb-7, rpb-8, rpb-9, sel-13, sir-2.4, smo-1, syf-1, ubc-9, ubq-1, ubq-2, ufd-1, uvs-1, xpa-1, xpb-1, xpc-1, xpd-1, xpf-1